One subsystem of pAo_NRRL_3483 (panAsp-GEM), a genome-scale metabolic model of Aspergillus oryzae: 9 reactions and 21 genes.

- alpha-D-glucose 6-phosphate + UDP-glucose -> alpha,alpha'-trehalose 6-phosphate + UDP in the cytoplasm. Alpha, alpha -trehalose-phosphate synthase (UDP-forming) (EC 2.4.1.15), encoded by cluster_3686 and cluster_3686 and cluster_2679 and cluster_2577 and cluster_11325 and cluster_2638 and cluster_2729.
- H2O + alpha,alpha'-trehalose 6-phosphate -> phosphate + alpha,alpha-trehalose in the cytoplasm. Trehalose-phosphatase (EC 3.1.3.12), encoded by cluster_2577.
- H2O + alpha,alpha-trehalose -> 2 D-glucose in the cytoplasm. Trehalase (EC 3.2.1.28), encoded by cluster_3892.
- alpha,alpha-trehalose <-> maltose in the cytoplasm. Trehalose synthase (EC 5.4.99.16), encoded by cluster_3901.
- H2O + maltose -> 2 alpha-D-glucose in the cytoplasm. Alpha-glucosidase (EC 3.2.1.20), encoded by cluster_3028 or cluster_569 or cluster_6354.
- H2O + alpha,alpha-trehalose -> 2 D-glucose in the extracellular. Trehalase (EC 3.2.1.28), encoded by cluster_496.
- H2O + maltose -> 2 alpha-D-glucose in the extracellular. Alpha-glucosidase (EC 3.2.1.20), encoded by cluster_254 or cluster_808.
- H2O + lactose -> D-galactose + alpha-D-glucose in the extracellular. Beta-galactosidase (EC 3.2.1.23), encoded by cluster_1299 or cluster_1421 or cluster_2143 or cluster_2192 or cluster_231.
- H2O + lactose -> D-galactose + alpha-D-glucose in the cytoplasm. Beta-galactosidase (EC 3.2.1.23), encoded by cluster_1533 or cluster_259.

Genes: cluster_3686, cluster_2679, cluster_2577, cluster_11325, cluster_2638, cluster_2729, cluster_3892, cluster_496, cluster_3901, cluster_3028, cluster_569, cluster_6354, cluster_254, cluster_808, cluster_1299, cluster_1421, cluster_2143, cluster_2192, cluster_231, cluster_1533, cluster_259

Subsystem: Disaccharide metabolism (Trehalose, Maltose, Lactose)